N-acetylneuraminate degradation in Paenibacillus protaetiae

Class: Amino-sugar metabolism. Proteins placed by automatic annotation (unreviewed entries).

Sub-pathway: D-fructose 6-phosphate from N-acetylneuraminate
Step 5 of 5: glucosamine-6-phosphate deaminase (EC 3.5.99.6). Genes: nagB (ET464_00695, A0A4P6EQK3)
  alpha-D-glucosamine 6-phosphate + H2O = beta-D-fructose 6-phosphate + NH4(+) [RHEA:12172]
